Pathway: Cysteine and methionine metabolism - Psychrosphaera ytuae
KEGG pathway psym00270
Organism: Psychrosphaera ytuae (Prokaryotes > Bacteria > other Gammaproteobacteria > Psychrosphaera)
Genes are placed on KEGG's reference pathway by orthology. The organism may not use every step.
Class: Metabolism > Amino acid metabolism

[Methionine biosynthesis, aspartate => homoserine => methionine (module M00017, complete in this genome)]
Step 1: L-Aspartate => 4-Phospho-L-aspartate. ATP + L-Aspartate <=> ADP + 4-Phospho-L-aspartate (R00480, EC 2.7.2.4). Catalysed by aspartate kinase: lysC (J1N51_02870), J1N51_07165; bifunctional aspartokinase / homoserine dehydrogenase 1: thrA (J1N51_04185); bifunctional aspartokinase / homoserine dehydrogenase 2: J1N51_03235.
Step 2: 4-Phospho-L-aspartate => L-Aspartate 4-semialdehyde. L-Aspartate 4-semialdehyde + Orthophosphate + NADP+ <=> 4-Phospho-L-aspartate + NADPH + H+ (R02291, EC 1.2.1.11). Catalysed by aspartate-semialdehyde dehydrogenase: J1N51_14320.
Step 3: L-Aspartate 4-semialdehyde <=> L-Homoserine. L-Homoserine + NAD+ <=> L-Aspartate 4-semialdehyde + NADH + H+ (R01773, EC 1.1.1.3). Catalysed by bifunctional aspartokinase / homoserine dehydrogenase 1: thrA; bifunctional aspartokinase / homoserine dehydrogenase 2: J1N51_03235. Alternatively: L-Homoserine + NADP+ <=> L-Aspartate 4-semialdehyde + NADPH + H+ (R01775, EC 1.1.1.3). Catalysed by bifunctional aspartokinase / homoserine dehydrogenase 1: thrA; bifunctional aspartokinase / homoserine dehydrogenase 2: J1N51_03235.
Step 4: L-Homoserine <=> O-Succinyl-L-homoserine. Succinyl-CoA + L-Homoserine <=> CoA + O-Succinyl-L-homoserine (R01777, EC 2.3.1.46). Catalysed by homoserine O-acetyltransferase/O-succinyltransferase: J1N51_03225.
Step 5: O-Succinyl-L-homoserine => L-Cystathionine. O-Succinyl-L-homoserine + L-Cysteine <=> L-Cystathionine + Succinate (R03260, EC 2.5.1.48). Catalysed by cystathionine gamma-synthase: metB (J1N51_03230).
Step 6: From the product of step 3: L-Homoserine => O-Phospho-L-homoserine. ATP + L-Homoserine <=> ADP + O-Phospho-L-homoserine (R01771, EC 2.7.1.39). Catalysed by homoserine kinase: thrB (J1N51_04190).
Step 7: O-Phospho-L-homoserine => L-Cystathionine. Reaction R13363. No gene is listed for this step.
Step 8: L-Cystathionine => L-Homocysteine. L-Cystathionine + H2O <=> L-Homocysteine + Ammonia + Pyruvate (R01286, EC 4.4.1.13). Catalysed by cysteine-S-conjugate beta-lyase: J1N51_03015.
Step 9: L-Homocysteine => L-Methionine. 5-Methyltetrahydrofolate + L-Homocysteine <=> Tetrahydrofolate + L-Methionine (R00946, EC 2.1.1.13). Catalysed by 5-methyltetrahydrofolate--homocysteine methyltransferase: metH (J1N51_07190), J1N51_07195.

[Cysteine biosynthesis, serine => cysteine (module M00021, complete in this genome)]
Step 1: L-Serine <=> O-Acetyl-L-serine. L-Serine + Acetyl-CoA <=> O-Acetyl-L-serine + CoA (R00586, EC 2.3.1.30). Catalysed by serine O-acetyltransferase: cysE (J1N51_05995).
Step 2: O-Acetyl-L-serine + Hydrogen sulfide => L-Cysteine. O-Acetyl-L-serine + Hydrogen sulfide <=> L-Cysteine + Acetate (R00897, EC 2.5.1.47). Catalysed by cysteine synthase: cysK (J1N51_01650), J1N51_04980.

[Cysteine biosynthesis, methionine => cysteine (module M00609, partly present)]
Step 1: L-Methionine => S-Adenosyl-L-methionine. Orthophosphate + Diphosphate + S-Adenosyl-L-methionine <=> ATP + L-Methionine + H2O (R00177, EC 2.5.1.6). Catalysed by S-adenosylmethionine synthetase: metK (J1N51_03725).
Step 2: S-Adenosyl-L-methionine => S-Adenosyl-L-homocysteine. Reaction R10404. No gene is listed for this step.
Step 3: S-Adenosyl-L-homocysteine => S-Ribosyl-L-homocysteine. S-Adenosyl-L-homocysteine + H2O <=> S-Ribosyl-L-homocysteine + Adenine (R00194, EC 3.2.2.9). Catalysed by adenosylhomocysteine nucleosidase: mtnN (J1N51_12930).
Step 4: S-Ribosyl-L-homocysteine => L-Homocysteine. S-Ribosyl-L-homocysteine <=> (S)-4,5-Dihydroxypentane-2,3-dione + L-Homocysteine (R01291, EC 4.4.1.21). Catalysed by S-ribosylhomocysteine lyase: luxS (J1N51_12980).
Step 5: L-Homocysteine => L-Cystathionine. Reaction R10305. No gene is listed for this step.
Step 6: L-Cystathionine <=> L-Cysteine. Reaction R01001. No gene is listed for this step.

[Further reactions]
- S-Adenosyl-L-methionine => S-Adenosylmethioninamine. S-Adenosyl-L-methionine + H+ <=> S-Adenosylmethioninamine + CO2 (R00178, EC 4.1.1.50). Catalysed by S-adenosylmethionine decarboxylase: speD (J1N51_06960).
- S-Adenosylmethioninamine => 5'-Methylthioadenosine. S-Adenosylmethioninamine + Putrescine <=> 5'-Methylthioadenosine + Spermidine (R01920, EC 2.5.1.16). Catalysed by spermidine synthase: speE (J1N51_10975).
- 5'-Methylthioadenosine => 5-Methylthio-D-ribose. 5'-Methylthioadenosine + H2O <=> Adenine + 5-Methylthio-D-ribose (R01401, EC 3.2.2.9). Catalysed by adenosylhomocysteine nucleosidase: mtnN.
- 5'-Methylthioadenosine => S-Methyl-5-thio-D-ribose 1-phosphate. 5'-Methylthioadenosine + Orthophosphate <=> Adenine + S-Methyl-5-thio-D-ribose 1-phosphate (R01402, EC 2.4.2.28). Catalysed by purine-nucleoside/S-methyl-5'-thioadenosine phosphorylase / adenosine deaminase: pgeF (J1N51_14165).
- L-Methionine => Methanethiol. L-Methionine + H2O <=> Methanethiol + Ammonia + 2-Oxobutanoate (R00654, EC 4.4.1.11). Catalysed by methionine-gamma-lyase: megL (J1N51_14485).
- Methanethiol => L-Methionine. O-Acetyl-L-homoserine + Methanethiol <=> L-Methionine + Acetate (R00651, EC 2.5.1.49). Catalysed by O-acetylhomoserine (thiol)-lyase: J1N51_11370.
- L-Homoserine => O-Acetyl-L-homoserine. Acetyl-CoA + L-Homoserine <=> CoA + O-Acetyl-L-homoserine (R01776, EC 2.3.1.31). Catalysed by homoserine O-acetyltransferase/O-succinyltransferase: J1N51_03225.
- O-Acetyl-L-homoserine => L-Homocysteine. O-Acetyl-L-homoserine + Hydrogen sulfide <=> L-Homocysteine + Acetate (R01287, EC 2.5.1.49). Catalysed by O-acetylhomoserine (thiol)-lyase: J1N51_11370.
- O-Acetyl-L-homoserine => L-Homocysteine. O-Acetyl-L-homoserine + Thiosulfate + Thioredoxin + H+ <=> L-Homocysteine + Sulfite + Thioredoxin disulfide + Acetate (R02026). Catalysed by cystathionine gamma-synthase: metB; O-acetylhomoserine (thiol)-lyase: J1N51_11370.
- O-Acetyl-L-homoserine => L-Cystathionine. O-Acetyl-L-homoserine + L-Cysteine <=> L-Cystathionine + Acetate (R03217, EC 2.5.1.48). Catalysed by cystathionine gamma-synthase: metB.
- O-Succinyl-L-homoserine => 2-Oxobutanoate. O-Succinyl-L-homoserine + H2O <=> 2-Oxobutanoate + Succinate + Ammonia (R00999, EC 2.5.1.48). Catalysed by cystathionine gamma-synthase: metB.
- 2-Oxobutanoate <=> (S)-2-Aminobutanoate. (S)-2-Aminobutanoate + 2-Oxoglutarate <=> 2-Oxobutanoate + L-Glutamate (R10991, EC 2.6.1.42). Catalysed by branched-chain amino acid aminotransferase: J1N51_09215.
- (S)-2-Aminobutanoate => gamma-L-Glutamyl-L-2-aminobutyrate. ATP + L-Glutamate + (S)-2-Aminobutanoate <=> ADP + Orthophosphate + gamma-L-Glutamyl-L-2-aminobutyrate (R10993, EC 6.3.2.2). Catalysed by glutamate---cysteine ligase: J1N51_06060.
- O-Succinyl-L-homoserine => L-Homocysteine. O-Succinyl-L-homoserine + Hydrogen sulfide <=> L-Homocysteine + Succinate (R01288, EC 2.5.1.48). Catalysed by cystathionine gamma-synthase: metB.
- L-Cysteine <=> Pyruvate. L-Cysteine + H2O <=> Hydrogen sulfide + Pyruvate + Ammonia (R00782, EC 4.4.1.13). Catalysed by cysteine-S-conjugate beta-lyase: J1N51_03015.
- 3-Sulfino-L-alanine => 3-Sulfinylpyruvate. 3-Sulfino-L-alanine + 2-Oxoglutarate <=> 3-Sulfinylpyruvate + L-Glutamate (R02619, EC 2.6.1.1). Catalysed by aspartate aminotransferase: J1N51_13305.
- L-Cysteine <=> Mercaptopyruvate. L-Cysteine + 2-Oxoglutarate <=> Mercaptopyruvate + Glutamate (R00896, EC 2.6.1.1). Catalysed by aspartate aminotransferase: J1N51_13305.
- L-Cysteate <=> 3-Sulfopyruvate. L-Cysteate + 2-Oxoglutarate <=> 3-Sulfopyruvate + L-Glutamate (R02433, EC 2.6.1.1). Catalysed by aspartate aminotransferase: J1N51_13305.
- L-Cystine => Thiocysteine. L-Cystine + H2O <=> Pyruvate + Ammonia + Thiocysteine (R02408, EC 4.4.1.13). Catalysed by cysteine-S-conjugate beta-lyase: J1N51_03015.
- L-Serine => Dehydroalanine. L-Serine <=> Dehydroalanine + H2O (R00590, EC 4.3.1.17). Catalysed by L-serine dehydratase: J1N51_00415.
- O-Phospho-L-serine <=> 3-Phosphonooxypyruvate. O-Phospho-L-serine + 2-Oxoglutarate <=> 3-Phosphonooxypyruvate + L-Glutamate (R04173, EC 2.6.1.52). Catalysed by phosphoserine aminotransferase: serC (J1N51_01750).
- 3-Phosphonooxypyruvate <=> 3-Phospho-D-glycerate. 3-Phospho-D-glycerate + NAD+ <=> 3-Phosphonooxypyruvate + NADH + H+ (R01513, EC 1.1.1.95). Catalysed by D-3-phosphoglycerate dehydrogenase / 2-oxoglutarate reductase: serA (J1N51_04415).
- O-Phospho-L-serine => L-Cysteine. O-Phospho-L-serine + Hydrogen sulfide <=> L-Cysteine + Orthophosphate (R07274, EC 2.5.1.47). Catalysed by cysteine synthase: cysK, J1N51_04980.
- L-Methionine S-oxide => L-Methionine. L-Methionine + Thioredoxin disulfide + H2O <=> L-Methionine S-oxide + Thioredoxin (R02025, EC 1.8.4.14). Catalysed by L-methionine (R)-S-oxide reductase: J1N51_01155.
- (2R)-3-Sulfolactate <=> 3-Sulfopyruvate. (2R)-3-Sulfolactate + NAD+ <=> 3-Sulfopyruvate + NADH + H+ (R07136, EC 1.1.1.37). Catalysed by malate dehydrogenase: mdh (J1N51_06820).

[Modules complete in this genome]
- Cysteine biosynthesis, serine => cysteine (M00021)
- Methionine biosynthesis, aspartate => homoserine => methionine (M00017)
